Clusters of the STRING functional association network
Organism: Candida tropicalis MYA-3404

Mixed, incl. Response to pheromone triggering conjugation with cellular fusion, and Longevity regulating pathway - multiple species: CTRG_00659, CTRG_00685, CTRG_00710, CTRG_01041, CTRG_02064, CTRG_01284, CTRG_01292, CTRG_01300, CTRG_01362, CTRG_01449, CTRG_01573, CTRG_01736, CTRG_01819, CTRG_01844, CTRG_01902, CTRG_02461, CTRG_02595, CTRG_02623, CTRG_02916, CTRG_02298, CTRG_02347, CTRG_02404, CTRG_03074, CTRG_03200, CTRG_03235, CTRG_03270, CTRG_03315, CTRG_03317, CTRG_03334, CTRG_03531, CTRG_03921, CTRG_04159, CTRG_04259, CTRG_03810, CTRG_04659, CTRG_04755, CTRG_04808, CTRG_04938, CTRG_05071, CTRG_05075, CTRG_05226, CTRG_05378, CTRG_05444, CTRG_05820, CTRG_06128
Mixed, incl. Pheromone-dependent signal transduction involved in conjugation with cellular fusion, and Positive regulation of filamentous growth of a population of unicellular organisms in response to starvation: CTRG_00659, CTRG_00685, CTRG_00710, CTRG_02064, CTRG_01284, CTRG_01300, CTRG_01449, CTRG_01573, CTRG_01736, CTRG_01819, CTRG_01844, CTRG_02461, CTRG_02623, CTRG_02916, CTRG_02298, CTRG_02404, CTRG_03074, CTRG_03200, CTRG_03315, CTRG_03317, CTRG_03531, CTRG_04159, CTRG_03810, CTRG_04755, CTRG_04808, CTRG_04938, CTRG_05071, CTRG_05075, CTRG_05226, CTRG_05378, CTRG_05444, CTRG_06128
Pheromone-dependent signal transduction involved in conjugation with cellular fusion, and CRIB domain: CTRG_00659, CTRG_00685, CTRG_00710, CTRG_01284, CTRG_01573, CTRG_01819, CTRG_01844, CTRG_02461, CTRG_02916, CTRG_03200, CTRG_03317, CTRG_04159, CTRG_03810, CTRG_04755, CTRG_04808, CTRG_04938, CTRG_05075, CTRG_05444, CTRG_06128
Pheromone-dependent signal transduction involved in conjugation with cellular fusion, and CRIB domain: CTRG_00659, CTRG_00710, CTRG_01284, CTRG_01573, CTRG_02916, CTRG_03200, CTRG_03317, CTRG_04159, CTRG_03810, CTRG_04938, CTRG_05075, CTRG_05444, CTRG_06128
MAPK3 (ERK1) activation, and Ste12p-Dig1p-Dig2p complex: CTRG_00659, CTRG_00710, CTRG_01284, CTRG_04159, CTRG_03810, CTRG_04938
Mixed, incl. Hippo signaling pathway - multiple species, and Receptor complex: CTRG_00685, CTRG_01819, CTRG_01844, CTRG_02461, CTRG_04755, CTRG_04808
PKA activation, and Response to hexose: CTRG_02064, CTRG_01300, CTRG_01736, CTRG_02623, CTRG_02298, CTRG_02404, CTRG_03315, CTRG_03531, CTRG_05226, CTRG_05378
PKA activation, and cAMP metabolic process: CTRG_02064, CTRG_01300, CTRG_01736, CTRG_03315, CTRG_05226
Mixed, incl. Protein tyrosine phosphatase, catalytic domain, and Bridging integrator 3/RVS161-like: CTRG_01041, CTRG_01292, CTRG_01362, CTRG_01902, CTRG_02595, CTRG_02347, CTRG_03235, CTRG_04259, CTRG_04659, CTRG_05820
Protein tyrosine phosphatase, catalytic domain, and Glycoside hydrolase family 17: CTRG_01041, CTRG_01292, CTRG_01362, CTRG_04659, CTRG_05820
Osmosensory signaling pathway, and MAPK signaling pathway - yeast: CTRG_00027, CTRG_00987, CTRG_01071, CTRG_01178, CTRG_01181, CTRG_01530, CTRG_02786, CTRG_02206, CTRG_02256, CTRG_02322, CTRG_02391, CTRG_03173, CTRG_03253, SHO1, CTRG_03358, CTRG_03669, CTRG_04352, CTRG_04439, CTRG_05096, CTRG_05218, CTRG_05488
Osmosensory signaling pathway, and Mcs4 RR-MAPKKK complex: CTRG_00987, CTRG_01181, CTRG_02206, CTRG_02256, CTRG_03253, SHO1, CTRG_03669, CTRG_04352, CTRG_04439, CTRG_05096, CTRG_05488
Mcs4 RR-MAPKKK complex, and Histidine phosphotransfer kinase activity: CTRG_02206, CTRG_02256, SHO1, CTRG_03669, CTRG_05488
Regulation of calcium-mediated signaling, and Transcription factor, MADS-box: CTRG_00027, CTRG_01071, CTRG_01530, CTRG_03358, CTRG_05218
Mixed, incl. Transcriptional Regulation by E2F6, and Calmodulin binding: CTRG_01934, CTRG_02013, CTRG_01744, CTRG_02296, CTRG_02355, CTRG_03677, CTRG_04174, CTRG_05043, CTRG_05553, CTRG_05701, CTRG_06199
Mixed, incl. Regulation of glucan biosynthetic process, and Regulation of sporulation resulting in formation of a cellular spore: CTRG_02296, CTRG_03677, CTRG_04174, CTRG_05553, CTRG_05701, CTRG_06199
Mixed, incl. MTOR signalling, and CD28 dependent PI3K/Akt signaling: CTRG_00450, CTRG_00622, CTRG_00782, CTRG_00903, CTRG_00973, CTRG_01054, CTRG_01918, CTRG_01955, CTRG_01291, CTRG_01589, CTRG_01717, CTRG_01857, CTRG_02520, CTRG_02859, CTRG_03004, CTRG_02299, CTRG_02300, CTRG_02358, CTRG_03044, CTRG_03139, CTRG_03140, CTRG_03167, CTRG_03181, CTRG_03425, CTRG_03513, CTRG_03523, CTRG_03525, CTRG_03637, CTRG_03705, CTRG_03949, CTRG_04160, CTRG_04253, CTRG_04262, CTRG_03868, CTRG_04547, CTRG_04573, CTRG_04599, CTRG_04616, CTRG_04628, CTRG_04862, CTRG_05385, CTRG_05427, CTRG_05504, RTC1, CTRG_06060
Amino acids regulate mTORC1, and CD28 dependent PI3K/Akt signaling: CTRG_00450, CTRG_00622, CTRG_00782, CTRG_00973, CTRG_01955, CTRG_01717, CTRG_01857, CTRG_02520, CTRG_03004, CTRG_02299, CTRG_02300, CTRG_03044, CTRG_03139, CTRG_03140, CTRG_03167, CTRG_03523, CTRG_03525, CTRG_04253, CTRG_04262, CTRG_03868, CTRG_04547, CTRG_04573, CTRG_04628, CTRG_04862, RTC1
CD28 dependent PI3K/Akt signaling, and Gastrin-CREB signalling pathway via PKC and MAPK: CTRG_00622, CTRG_01955, CTRG_01717, CTRG_02520, CTRG_03004, CTRG_02299, CTRG_03139, CTRG_03140, CTRG_03167, CTRG_03523, CTRG_03525, CTRG_04253, CTRG_04262, CTRG_03868, CTRG_04547, CTRG_04862
TOR complex, and RSK activation: CTRG_00622, CTRG_01955, CTRG_01717, CTRG_02520, CTRG_03139, CTRG_03140, CTRG_03525, CTRG_04262, CTRG_03868, CTRG_04547, CTRG_04862
TORC2 complex: CTRG_00622, CTRG_01717, CTRG_03139, CTRG_03140, CTRG_03525
VEGFR2 mediated cell proliferation, and AKT phosphorylates targets in the nucleus: CTRG_03004, CTRG_02299, CTRG_03167, CTRG_03523, CTRG_04253
GATOR1 complex, and Positive regulation of TOR signaling: CTRG_00450, CTRG_00973, CTRG_02300, CTRG_03044, CTRG_04628, RTC1
GINS complex, and MCM core complex: CTRG_00894, CTRG_02651, CTRG_04510, CTRG_04863, CTRG_04902, CTRG_05803
Energy dependent regulation of mTOR by LKB1-AMPK, and CaM pathway: CTRG_00903, CTRG_01054, CTRG_01918, CTRG_01291, CTRG_01589, CTRG_02859, CTRG_03181, CTRG_03513, CTRG_03637, CTRG_03705, CTRG_03949, CTRG_04599, CTRG_04616, CTRG_05385, CTRG_05427, CTRG_05504, CTRG_06060
ASC domain superfamily, and CaM pathway: CTRG_01918, CTRG_03637, CTRG_03949, CTRG_05385, CTRG_05427, CTRG_05504
Nucleotide-activated protein kinase complex, and PB1 domain: CTRG_02859, CTRG_03181, CTRG_03513, CTRG_03705, CTRG_04599, CTRG_06060
Mixed, incl. Mitotic spindle pole body, and Positive regulation of single-species biofilm formation: CTRG_00919, CTRG_01136, CTRG_01351, CTRG_01576, CTRG_01613, CTRG_01619, CTRG_01622, CTRG_01654, CTRG_01796, CTRG_02554, CTRG_02780, CTRG_02913, CTRG_03016, CTRG_02130, CTRG_02161, CTRG_03073, CTRG_03179, CTRG_03331, CTRG_03439, CTRG_03716, CTRG_03953, CTRG_04343, CTRG_04365, CTRG_04564, CTRG_05653
Regulation of cell septum assembly, and Peptidyl-threonine modification: CTRG_00919, CTRG_01351, CTRG_01613, CTRG_01619, CTRG_01654, CTRG_01796, CTRG_02554, CTRG_02780, CTRG_03016, CTRG_03179, CTRG_03439, CTRG_04343, CTRG_05653
Sid2-Mob1 complex, and Exit from mitosis: CTRG_01351, CTRG_01654, CTRG_01796, CTRG_02780, CTRG_04343, CTRG_05653
Regulation of establishment or maintenance of bipolar cell polarity, and Budding cell apical bud growth: CTRG_01576, CTRG_01622, CTRG_03073, CTRG_03331, CTRG_03953, CTRG_04365
Mixed, incl. Hyphal tip, and RAC1 GTPase cycle: CTRG_00163, CTRG_00185, CTRG_00241, CTRG_00271, CTRG_00817, CTRG_00852, CTRG_01027, CTRG_01075, CTRG_02074, CTRG_01255, CTRG_01452, CTRG_01453, CTRG_01482, CTRG_01644, CTRG_01714, CTRG_02822, CTRG_02940, CTRG_02346, CTRG_02444, CTRG_03085, CTRG_03149, CTRG_03158, CTRG_03287, CTRG_03552, CTRG_03570, CTRG_03576, CTRG_03605, CTRG_03654, CTRG_03999, CTRG_04007, CTRG_04043, CTRG_04211, CTRG_04258, CTRG_04265, CTRG_03741, CTRG_04288, CTRG_04297, CTRG_04441, CTRG_04590, CTRG_04949, CTRG_04965, CTRG_05020, CTRG_05021, CTRG_05055, CTRG_05227, CTRG_05296, CTRG_05313, CTRG_05396, CTRG_06161, CTRG_06241
RHOF GTPase cycle, and Mating projection tip: CTRG_00163, CTRG_00185, CTRG_00241, CTRG_00817, CTRG_01027, CTRG_01075, CTRG_02074, CTRG_01255, CTRG_01482, CTRG_01644, CTRG_01714, CTRG_02346, CTRG_02444, CTRG_03085, CTRG_03158, CTRG_03287, CTRG_03552, CTRG_03570, CTRG_03605, CTRG_03999, CTRG_04007, CTRG_04211, CTRG_04258, CTRG_04265, CTRG_04288, CTRG_04297, CTRG_04441, CTRG_04590, CTRG_04949, CTRG_04965, CTRG_05313
Mixed, incl. RHOF GTPase cycle, and Rho protein signal transduction: CTRG_00163, CTRG_00185, CTRG_00241, CTRG_00817, CTRG_01027, CTRG_02074, CTRG_01255, CTRG_01644, CTRG_01714, CTRG_02346, CTRG_02444, CTRG_03158, CTRG_03605, CTRG_04211, CTRG_04258, CTRG_04265, CTRG_04297, CTRG_04441, CTRG_04590, CTRG_04949, CTRG_04965, CTRG_05313
RHOF GTPase cycle, and Rho protein signal transduction: CTRG_00163, CTRG_00185, CTRG_00241, CTRG_00817, CTRG_01027, CTRG_01644, CTRG_01714, CTRG_02346, CTRG_03158, CTRG_04211, CTRG_04265, CTRG_04441, CTRG_04590, CTRG_04949, CTRG_04965, CTRG_05313
Rho (Ras homology) subfamily of Ras-like small GTPases, and CDC42 GTPase cycle: CTRG_00163, CTRG_00185, CTRG_00241, CTRG_01714, CTRG_02346, CTRG_03158, CTRG_04211, CTRG_04441, CTRG_04590, CTRG_05313
CDC42 GTPase cycle: CTRG_00163, CTRG_00185, CTRG_00241, CTRG_03158, CTRG_05313
Polarisome, and Formin, FH2 domain: CTRG_01075, CTRG_03287, CTRG_03552, CTRG_03570, CTRG_03999, CTRG_04007
Exocyst, and Spitzenkorper: CTRG_00271, CTRG_00852, CTRG_02822, CTRG_02940, CTRG_03149, CTRG_03576, CTRG_03654, CTRG_04043, CTRG_03741, CTRG_05055, CTRG_05396, CTRG_06161
Exocyst: CTRG_00271, CTRG_02822, CTRG_02940, CTRG_03741, CTRG_05396, CTRG_06161
